# Cell wall organisation > hemicellulose > xylan > modification and degradation > O-acetyltransferase (RWA)

Organism: Oropetium thomaeum
Source: MapMan bin assignment (PLAZA 5.0)

Genes assigned to this bin (3):
- Ot_Chr4_g01138
- Ot_Chr3_gn33592
- Ot_Chr6_g23822

Identifier: 21.2.2.2.1
Parent bin: Cell wall organisation > hemicellulose > xylan > modification and degradation
